L-histidine biosynthesis in Mycobacterium terramassiliense

Class: Amino-acid biosynthesis. Proteins placed by automatic annotation (unreviewed entries).

Sub-pathway: L-histidine from 5-phospho-alpha-D-ribose 1-diphosphate
Step 1 of 9: ATP phosphoribosyltransferase (EC 2.4.2.17). Genes: hisG (MTAB308_5692, A0A2U3NL62)
  1-(5-phospho-beta-D-ribosyl)-ATP + diphosphate = 5-phospho-alpha-D-ribose 1-diphosphate + ATP [RHEA:18473]
Step 2 of 9: phosphoribosyl-ATP diphosphatase (EC 3.6.1.31). Genes: hisE (MTAB308_5691, A0A2U3NL54)
  1-(5-phospho-beta-D-ribosyl)-ATP + H2O = 1-(5-phospho-beta-D-ribosyl)-5'-AMP + diphosphate + H(+) [RHEA:22828]
Step 3 of 9: phosphoribosyl-AMP cyclohydrolase (EC 3.5.4.19); phosphoribosyl-ATP diphosphatase (EC 3.6.1.31). Genes: hisI (MTAB308_794, A0A2U3N722)
  1-(5-phospho-beta-D-ribosyl)-5'-AMP + H2O = 1-(5-phospho-beta-D-ribosyl)-5-[(5-phospho-beta-D-ribosylamino)methylideneamino]imidazole-4-carboxamide [RHEA:20049]
  1-(5-phospho-beta-D-ribosyl)-ATP + H2O = 1-(5-phospho-beta-D-ribosyl)-5'-AMP + diphosphate + H(+) [RHEA:22828]
Step 4 of 9: 1-(5-phosphoribosyl)-5-[(5-phosphoribosylamino)methylideneamino]imidazole-4-carboxamide isomerase (EC 5.3.1.16); phosphoribosylanthranilate isomerase (EC 5.3.1.24). Genes: MTAB308_797 (A0A2U3N789)
  1-(5-phospho-beta-D-ribosyl)-5-[(5-phospho-beta-D-ribosylamino)methylideneamino]imidazole-4-carboxamide = 5-[(5-phospho-1-deoxy-D-ribulos-1-ylimino)methylamino]-1-(5-phospho-beta-D-ribosyl)imidazole-4-carboxamide [RHEA:15469]
  N-(5-phospho-beta-D-ribosyl)anthranilate = 1-(2-carboxyphenylamino)-1-deoxy-D-ribulose 5-phosphate [RHEA:21540]
Step 5 of 9: imidazole glycerol-phosphate synthase (EC 4.3.2.10). Genes: hisF (MTAB308_795, A0A2U3N710)
  5-[(5-phospho-1-deoxy-D-ribulos-1-ylimino)methylamino]-1-(5-phospho-beta-D-ribosyl)imidazole-4-carboxamide + L-glutamine = D-erythro-1-(imidazol-4-yl)glycerol 3-phosphate + 5-amino-1-(5-phospho-beta-D-ribosyl)imidazole-4-carboxamide + L-glutamate + H(+) [RHEA:24793]
Step 5 of 9: imidazole glycerol-phosphate synthase (EC 4.3.2.10); glutaminase (EC 3.5.1.2). Genes: MTAB308_798 (A0A2U3N723)
  5-[(5-phospho-1-deoxy-D-ribulos-1-ylimino)methylamino]-1-(5-phospho-beta-D-ribosyl)imidazole-4-carboxamide + L-glutamine = D-erythro-1-(imidazol-4-yl)glycerol 3-phosphate + 5-amino-1-(5-phospho-beta-D-ribosyl)imidazole-4-carboxamide + L-glutamate + H(+) [RHEA:24793]
  L-glutamine + H2O = L-glutamate + NH4(+) [RHEA:15889]
Step 6 of 9: imidazoleglycerol-phosphate dehydratase (EC 4.2.1.19). Genes: MTAB308_799 (A0A2U3N733)
  D-erythro-1-(imidazol-4-yl)glycerol 3-phosphate = 3-(imidazol-4-yl)-2-oxopropyl phosphate + H2O [RHEA:11040]
Step 7 of 9: histidinol-phosphate transaminase (EC 2.6.1.9). Genes: hisC (MTAB308_800, A0A2U3N727)
  L-histidinol phosphate + 2-oxoglutarate = 3-(imidazol-4-yl)-2-oxopropyl phosphate + L-glutamate [RHEA:23744]
Step 8 of 9: histidinol-phosphatase (EC 3.1.3.15). Genes: MTAB308_1769 (A0A2U3N9W5)
  L-histidinol phosphate + H2O = L-histidinol + phosphate [RHEA:14465]
Step 9 of 9: histidinol dehydrogenase (EC 1.1.1.23). Genes: hisD (MTAB308_801, A0A2U3N7E5)
  L-histidinol + 2 NAD(+) + H2O = L-histidine + 2 NADH + 3 H(+) [RHEA:20641]
